A KEGG organism pathway
Organism: Mycobacterium kokjensenii (Prokaryotes > Bacteria > Actinomycetota > Mycolicibacter)
Genes are placed on KEGG's reference pathway by orthology. The organism may not use every step.
Only part of this genome's gene assignments is listed here.

Reaction sequence 1
1. beta-D-Glucose 6-phosphate => D-Glucono-1,5-lactone 6-phosphate. beta-D-Glucose 6-phosphate + NADP+ <=> D-Glucono-1,5-lactone 6-phosphate + NADPH + H+ (R02736, EC 1.1.1.363, 1.1.1.49). Catalysed by glucose-6-phosphate 1-dehydrogenase: zwf (MU0083_002118). Alternatively: beta-D-Glucose 6-phosphate + NAD+ <=> D-Glucono-1,5-lactone 6-phosphate + NADH + H+ (R10907, EC 1.1.1.363). Catalysed by glucose-6-phosphate 1-dehydrogenase: zwf.
2. D-Glucono-1,5-lactone 6-phosphate => 6-Phospho-D-gluconate. D-Glucono-1,5-lactone 6-phosphate + H2O <=> 6-Phospho-D-gluconate (R02035, EC 3.1.1.31). Catalysed by 6-phosphogluconolactonase: pgl (MU0083_002120).
3. 6-Phospho-D-gluconate => D-Ribulose 5-phosphate. 6-Phospho-D-gluconate + NADP+ <=> D-Ribulose 5-phosphate + CO2 + NADPH + H+ (R01528, EC 1.1.1.44). Catalysed by 6-phosphogluconate dehydrogenase: gndA (MU0083_001829), gnd (MU0083_001861). Alternatively: 6-Phospho-D-gluconate + NAD+ <=> D-Ribulose 5-phosphate + CO2 + NADH + H+ (R10221, EC 1.1.1.343). Catalysed by 6-phosphogluconate dehydrogenase: gndA, gnd.

Reaction sequence 2 (genes listed for only part of it)
1. D-Fructose 6-phosphate + D-Glyceraldehyde 3-phosphate <=> D-Erythrose 4-phosphate + D-Xylulose 5-phosphate (R01067, EC 2.2.1.1). Catalysed by transketolase: tkt (MU0083_002116).
2. D-Erythrose 4-phosphate + D-Fructose 6-phosphate <=> Sedoheptulose 7-phosphate + D-Glyceraldehyde 3-phosphate. Sedoheptulose 7-phosphate + D-Glyceraldehyde 3-phosphate <=> D-Erythrose 4-phosphate + D-Fructose 6-phosphate (R08575, EC 2.2.1.2). Catalysed by transaldolase: tal (MU0083_002117).
3. Sedoheptulose 7-phosphate + D-Glyceraldehyde 3-phosphate <=> D-Ribose 5-phosphate + D-Xylulose 5-phosphate (R01641, EC 2.2.1.1). Catalysed by transketolase: tkt.
4. D-Xylulose 5-phosphate <=> D-Ribulose 5-phosphate. D-Ribulose 5-phosphate <=> D-Xylulose 5-phosphate (R01529, EC 5.1.3.1). Catalysed by ribulose-phosphate 3-epimerase: rpe (MU0083_002139).
5. D-Ribulose 5-phosphate <=> D-Ribose 5-phosphate. Reaction R01056.

Reaction sequence 3 (genes listed for only part of it)
1. beta-D-Glucose 6-phosphate => D-Glucono-1,5-lactone 6-phosphate. Reaction R02736 (zwf), as in step 1 of reaction sequence 1. Alternatively: Reaction R10907 (zwf), as in step 1 of reaction sequence 1.
2. D-Glucono-1,5-lactone 6-phosphate => 6-Phospho-D-gluconate. Reaction R02035 (pgl), as in step 2 of reaction sequence 1.
3. 6-Phospho-D-gluconate => D-Ribulose 5-phosphate. Reaction R01528 (gndA, gnd), as in step 3 of reaction sequence 1. Alternatively: Reaction R10221 (gndA, gnd), as in step 3 of reaction sequence 1.
4. D-Ribulose 5-phosphate <=> D-Xylulose 5-phosphate. Reaction R01529 (rpe), as in step 4 of reaction sequence 2.
5. From the product of step 3: D-Ribulose 5-phosphate <=> D-Ribose 5-phosphate. Reaction R01056.
6. D-Ribose 5-phosphate + D-Xylulose 5-phosphate <=> Sedoheptulose 7-phosphate + D-Glyceraldehyde 3-phosphate. Reaction R01641 (tkt), as in step 3 of reaction sequence 2.
7. Sedoheptulose 7-phosphate + D-Glyceraldehyde 3-phosphate <=> D-Erythrose 4-phosphate + D-Fructose 6-phosphate. Reaction R08575 (tal), as in step 2 of reaction sequence 2.
8. D-Erythrose 4-phosphate + D-Xylulose 5-phosphate <=> D-Fructose 6-phosphate + D-Glyceraldehyde 3-phosphate. Reaction R01067 (tkt), as in step 1 of reaction sequence 2.
9. D-Fructose 6-phosphate <=> alpha-D-Glucose 6-phosphate. alpha-D-Glucose 6-phosphate <=> D-Fructose 6-phosphate (R13199, EC 5.3.1.9). Catalysed by glucose-6-phosphate isomerase: pgi (MU0083_000836).
10. alpha-D-Glucose 6-phosphate <=> beta-D-Glucose 6-phosphate (R02739, EC 5.3.1.9). Catalysed by glucose-6-phosphate isomerase: pgi.

Further reactions
D-Fructose 1,6-bisphosphate <=> D-Glyceraldehyde 3-phosphate. D-Fructose 1,6-bisphosphate <=> Glycerone phosphate + D-Glyceraldehyde 3-phosphate (R01068, EC 4.1.2.13). Catalysed by fructose-bisphosphate aldolase, class II: fbaA (MU0083_000301).
D-Fructose 1,6-bisphosphate => D-Fructose 6-phosphate. D-Fructose 1,6-bisphosphate + H2O <=> D-Fructose 6-phosphate + Orthophosphate (R00762, EC 3.1.3.11). Catalysed by fructose-1,6-bisphosphatase II: glpX (MU0083_000990).
alpha-D-Glucose 6-phosphate <=> beta-D-Fructose 6-phosphate (R02740, EC 5.3.1.9). Catalysed by glucose-6-phosphate isomerase: pgi.
D-Ribose <=> D-Ribose 5-phosphate. ATP + D-Ribose <=> ADP + D-Ribose 5-phosphate (R01051, EC 2.7.1.15). Catalysed by ribokinase: MU0083_001306.
2-Deoxy-D-ribose 5-phosphate <=> D-Glyceraldehyde 3-phosphate. 2-Deoxy-D-ribose 5-phosphate <=> D-Glyceraldehyde 3-phosphate + Acetaldehyde (R01066, EC 4.1.2.4). Catalysed by deoxyribose-phosphate aldolase: deoC (MU0083_000411).
Deoxyribose <=> 2-Deoxy-D-ribose 5-phosphate. 2-Deoxy-D-ribose 5-phosphate + ADP <=> Deoxyribose + ATP (R02750, EC 2.7.1.15). Catalysed by ribokinase: MU0083_001306.

The pathway described above: Pentose phosphate pathway - Mycobacterium kokjensenii
KEGG pathway mkk00030
Class: Metabolism > Carbohydrate metabolism

The pentose phosphate pathway is a process of glucose turnover that produces NADPH as reducing equivalents and pentoses as essential parts of nucleotides. There are two different phases in the pathway. One is irreversible oxidative phase in which glucose-6P is converted to ribulose-5P by oxidative decarboxylation, and NADPH is generated. The other is reversible non-oxidative phase in which phosphorylated sugars are interconverted to generate xylulose-5P, ribulose-5P, and ribose-5P. Phosphoribosyl pyrophosphate (PRPP) formed from ribose-5P is an activated compound used in the biosynthesis of histidine and purine/pyrimidine nucleotides. This pathway map also shows the Entner-Doudoroff pathway where 6-P-gluconate is dehydrated and then cleaved into pyruvate and glyceraldehyde-3P.

Modules complete in this genome
Pentose phosphate pathway, oxidative phase, glucose-6P => ribulose-5P (M00006)
Pentose phosphate pathway, non-oxidative phase, fructose-6P => ribose-5P (M00007)
